FMN biosynthesis in Rhizobium vallis

Class: Cofactor biosynthesis. Proteins placed by automatic annotation (unreviewed entries).

Sub-pathway: FMN from riboflavin (ATP route)
Step 1 of 1: riboflavin kinase (EC 2.7.1.26); FAD synthase (EC 2.7.7.2). Genes: EFQ99_29710 (A0A3S0QLH7), EFQ99_07245 (A0A432PNQ9)
  riboflavin + ATP = FMN + ADP + H(+) [RHEA:14357]
  FMN + ATP + H(+) = FAD + diphosphate [RHEA:17237]
